# Coenzyme metabolism > FMN/FAD biosynthesis > FMN hydrolase

Organism: Ceratophyllum demersum
Source: MapMan bin assignment (PLAZA 5.0)

Genes assigned to this bin (2):
- CDE02G0053
- CDE09G0666

Identifier: 7.10.10
Parent bin: Coenzyme metabolism > FMN/FAD biosynthesis
